Organism: Chara braunii
Source: MapMan bin assignment (PLAZA 5.0)

Complex (3):
CBR_g16801, CBR_g38858, CBR_g39261

Subgroup 2 (1):
CBR_g38983

Subgroup 3 (1):
CBR_g32064

Subgroup 4 (1):
CBR_g6535

Nucleotide exchange factor (1):
CBR_g51500

Nucleotide exchange factor (1):
CBR_g16829

MapMan bin: Protein homeostasis > protein quality control > ER Quality Control (ERQC) machinery > BiP chaperone system
Identifier: 19.1.1.2
Parent bin: Protein homeostasis > protein quality control > ER Quality Control (ERQC) machinery
Child terms with annotated genes: Protein homeostasis > protein quality control > ER Quality Control (ERQC) machinery > BiP chaperone system > ERdj3B-BiP-SDF2 chaperone complex (3); Protein homeostasis > protein quality control > ER Quality Control (ERQC) machinery > BiP chaperone system > co-chaperone (ERdj3a) (1); Protein homeostasis > protein quality control > ER Quality Control (ERQC) machinery > BiP chaperone system > co-chaperone (P58/ERdj6) (1); Protein homeostasis > protein quality control > ER Quality Control (ERQC) machinery > BiP chaperone system > co-chaperone (ERdj7) (1); Protein homeostasis > protein quality control > ER Quality Control (ERQC) machinery > BiP chaperone system > nucleotide exchange factor (Grp170) (1); Protein homeostasis > protein quality control > ER Quality Control (ERQC) machinery > BiP chaperone system > nucleotide exchange factor (Sil1) (1)
